Photosynthesis > photophosphorylation > cytochrome b6/f complex > assembly > CCS cytochrome f/c6 maturation system (system II)
Tripterygium wilfordii, MapMan bin assignment (PLAZA 5.0)

Identifier: 1.1.2.9.2
Parent bin: Photosynthesis > photophosphorylation > cytochrome b6/f complex > assembly
Child terms with annotated genes: Photosynthesis > photophosphorylation > cytochrome b6/f complex > assembly > CCS cytochrome f/c6 maturation system (system II) > assembly factor (Ccs5/CcdA) (1)

Photosynthesis > photophosphorylation > cytochrome b6/f complex > assembly > CCS cytochrome f/c6 maturation system (system II) > assembly factor (Ccs5/CcdA) (1):
- TWI38G1683
